A KEGG organism pathway
Organism: Ruania suaedae (Prokaryotes > Bacteria > Actinomycetota > Ruania)
Genes are placed on KEGG's reference pathway by orthology. The organism may not use every step.

Reactions:
epsilon-Caprolactone => 6-Hydroxyhexanoic acid. epsilon-Caprolactone + H2O <=> 6-Hydroxyhexanoic acid (R03751, EC 3.1.1.17). Catalysed by gluconolactonase: LQF12_03550.
Adipate semialdehyde => Adipate. Adipate semialdehyde + NADP+ + H2O <=> Adipate + NADPH + H+ (R05099, EC 1.2.1.4). Catalysed by NADP-dependent aldehyde dehydrogenase: LQF12_15025.

This pathway is Caprolactam degradation - Ruania suaedae.
KEGG pathway rsua00930
Class: Metabolism > Xenobiotics biodegradation and metabolism
